Glyoxylate and dicarboxylate metabolism in Cohnella laeviribosi DSM 21336
Subsystem of AGORA2 Cohnella laeviribosi DSM 21336, a genome-scale metabolic model of Cohnella laeviribosi DSM 21336, version 2.01. It holds 11 reactions and 7 genes.

- Formate + Nicotinamide adenine dinucleotide → Carbon dioxide + Nicotinamide adenine dinucleotide - reduced in the cytosol. Formate Dehydrogenase (EC 1.2.1.2), encoded by F560_RS0107480.
- proton + (S)-lactaldehyde + Nicotinamide adenine dinucleotide - reduced ⇌ (S)-propane-1,2-diol + Nicotinamide adenine dinucleotide in the cytosol. lacaldehyde reductase (S-propane-1,2-diol forming) (EC 1.1.1.77), no gene assigned.
- 2-Hydroxy-3-oxopropanoate + proton + Nicotinamide adenine dinucleotide - reduced → D-glycerate + Nicotinamide adenine dinucleotide in the cytosol. tartronate semialdehyde reductase irreversible, encoded by F560_RS0111130.
- 2-Hydroxy-3-oxopropanoate + proton + Nicotinamide adenine dinucleotide phosphate - reduced ⇌ D-glycerate + Nicotinamide adenine dinucleotide phosphate in the cytosol. tartronate semialdehyde reductase, NADP (EC 1.1.1.60), encoded by F560_RS0111130.
- glyoxylate + Water + Nicotinamide adenine dinucleotide → 2 proton + Nicotinamide adenine dinucleotide - reduced + oxalate(2-) in the cytosol. Glyoxylate Oxidase, encoded by F560_RS0117445 or F560_RS0101960.
- glyoxylate + proton + Nicotinamide adenine dinucleotide - reduced → glycolate + Nicotinamide adenine dinucleotide in the cytosol. Glycolate dehydrogenase (NAD) (EC 1.1.1.26), encoded by F560_RS0101790 and F560_RS0101790.
- glycolate + O2 → glyoxylate + Hydrogen peroxide in the cytosol. Glycolate oxidase (EC 1.1.3.15), encoded by F560_RS0107400 and unknown gene.
- glyoxylate + proton + Nicotinamide adenine dinucleotide phosphate - reduced → glycolate + Nicotinamide adenine dinucleotide phosphate in the cytosol. Glycolate Dehydrogenase (NADP) (EC 1.1.1.79), encoded by F560_RS0101790 and F560_RS0101790.
- glycolate + Ubiquinone-8 → glyoxylate + Ubiquinol-8 in the cytosol. Glycolate oxidase (EC 1.1.3.15), encoded by F560_RS0107395 and unknown gene and F560_RS0107400.
- glycolate + Menaquinone 8 → glyoxylate + Menaquinol 8 in the cytosol. Glycolate oxidase (EC 1.1.3.15), encoded by unknown gene and F560_RS0107400 and F560_RS0107395.
- 2-Demethylmenaquinone 8 + glycolate → 2-Demethylmenaquinol 8 + glyoxylate in the cytosol. Glycolate oxidase (EC 1.1.3.15), encoded by F560_RS0107395 and unknown gene and F560_RS0107400.